Organism: Glycine max
Source: MapMan bin assignment (MapMan store resource 533)

Genes assigned to this bin (5):
LOC100305687, LOC100500093, LOC100800815, LOC100786733, LOC100499723

MapMan bin: Protein biosynthesis > ribosome biogenesis > small ribosomal subunit (SSU) > SSU proteome > component eS12
Identifier: 17.1.3.1.16
Parent bin: Protein biosynthesis > ribosome biogenesis > small ribosomal subunit (SSU) > SSU proteome
